Alanine, aspartate and glutamate metabolism in Kluyveromyces marxianus
Subsystem of kmar (Kluyveromyces_marxianus-GEM), a genome-scale metabolic model of Kluyveromyces marxianus. It holds 28 reactions and 26 genes.

reaction | equation | compartment | EC | gene rule | PMID
R00575 C4 (2ATP+L-Glutamine+HCO3-+H2O+H+=>2ADP+Orthophosphate+L-Glutamate+Carbamoylphosphate) | L-Glutamine + HCO3- + 2 ATP + H+ + H2O -> L-Glutamate + Carbamoyl phosphate + 2 ADP + Orthophosphate | mitochondrion | - | COBRAProtein612 [gi_574143538_dbj_BAO41328.1_] or COBRAProtein652 [gi_574143787_dbj_BAO41577.1_] or COBRAProtein612 [gi_574143538_dbj_BAO41328.1_] or (COBRAProtein652 [gi_574143787_dbj_BAO41577.1_] and COBRAProtein612 [gi_574143538_dbj_BAO41328.1_]) or COBRAProtein803 [gi_574144701_dbj_BAO42489.1_] or COBRAProtein612 [gi_574143538_dbj_BAO41328.1_] or (COBRAProtein652 [gi_574143787_dbj_BAO41577.1_] and COBRAProtein612 [gi_574143538_dbj_BAO41328.1_]) or COBRAProtein652 [gi_574143787_dbj_BAO41577.1_] or COBRAProtein803 [gi_574144701_dbj_BAO42489.1_] or COBRAProtein612 [gi_574143538_dbj_BAO41328.1_] or COBRAProtein803 [gi_574144701_dbj_BAO42489.1_] or COBRAProtein612 [gi_574143538_dbj_BAO41328.1_] or COBRAProtein652 [gi_574143787_dbj_BAO41577.1_] or COBRAProtein803 [gi_574144701_dbj_BAO42489.1_] | -
R00355 C4 (L-Aspartate+2-Oxoglutarate<=>Oxaloacetate+L-Glutamate) | L-Aspartate + 2-Oxoglutarate <-> L-Glutamate + Oxaloacetate | mitochondrion | - | COBRAProtein174 [gi_574140817_dbj_BAO38611.1_] or COBRAProtein414 [gi_574142315_dbj_BAO40107.1_] | -
R00713 C4 (Succinatesemialdehyde+NAD++H2O=>Succinate+NADH+H+) | Succinate semialdehyde + NAD+ + H2O -> Succinate + H+ + NADH | mitochondrion | - | COBRAProtein310 [gi_574141638_dbj_BAO39431.1_] or COBRAProtein627 [gi_574143626_dbj_BAO41416.1_] or COBRAProtein310 [gi_574141638_dbj_BAO39431.1_] or COBRAProtein627 [gi_574143626_dbj_BAO41416.1_] | -
R00714 C4 (Succinatesemialdehyde+NADP++H2O=>Succinate+NADPH+H+) | Succinate semialdehyde + NADP+ + H2O -> NADPH + Succinate + H+ | mitochondrion | - | COBRAProtein310 [gi_574141638_dbj_BAO39431.1_] or COBRAProtein627 [gi_574143626_dbj_BAO41416.1_] or COBRAProtein310 [gi_574141638_dbj_BAO39431.1_] or COBRAProtein627 [gi_574143626_dbj_BAO41416.1_] | -
R00369 C3 (L-Alanine+Glyoxylate<=>Pyruvate+Glycine) | Glyoxylate + L-Alanine <-> Glycine + Pyruvate | cytoplasm | - | COBRAProtein201 [gi_574140968_dbj_BAO38762.1_] | -
R00708 C4 ((S)-1-Pyrroline-5-carboxylate+NADP++2H2O=>L-Glutamate+NADPH+H+) | NADP+ + (S)-1-Pyrroline-5-carboxylate + 2 H2O -> NADPH + L-Glutamate + H+ | mitochondrion | - | COBRAProtein356 [gi_574141926_dbj_BAO39719.1_] | -
R00707 C4 ((S)-1-Pyrroline-5-carboxylate+NAD++2H2O=>L-Glutamate+NADH+H+) | (S)-1-Pyrroline-5-carboxylate + NAD+ + 2 H2O -> L-Glutamate + H+ + NADH | mitochondrion | - | COBRAProtein356 [gi_574141926_dbj_BAO39719.1_] | -
R01135 C3 (GTP+IMP+L-Aspartate=>GDP+Orthophosphate+N6-(1,2-Dicarboxyethyl)-AMP) | IMP + GTP + L-Aspartate -> N6-(1,2-Dicarboxyethyl)-AMP + GDP + Orthophosphate | cytoplasm | - | COBRAProtein601 [gi_574143473_dbj_BAO41264.1_] | -
R01083 C3 (N6-(1,2-Dicarboxyethyl)-AMP=>Fumarate+AMP) | N6-(1,2-Dicarboxyethyl)-AMP -> AMP + Fumarate | cytoplasm | - | COBRAProtein301 [gi_574141577_dbj_BAO39370.1_] | -
R01397 C3 (Carbamoylphosphate+L-Aspartate=>Orthophosphate+N-Carbamoyl-L-aspartate) | Carbamoyl phosphate + L-Aspartate -> N-Carbamoyl-L-aspartate + Orthophosphate | cytoplasm | - | COBRAProtein612 [gi_574143538_dbj_BAO41328.1_] or COBRAProtein652 [gi_574143787_dbj_BAO41577.1_] or COBRAProtein803 [gi_574144701_dbj_BAO42489.1_] | -
R00768 C3 (L-Glutamine+D-Fructose6-phosphate=>L-Glutamate+D-Glucosamine6-phosphate) | D-Fructose 6-phosphate + L-Glutamine -> D-Glucosamine 6-phosphate + L-Glutamate | cytoplasm | - | COBRAProtein175 [gi_574140819_dbj_BAO38613.1_] | -
R00248 C3 (L-Glutamate+NADP++H2O=>2-Oxoglutarate+NH3+NADPH+H+) | L-Glutamate + H2O + NADP+ -> NH3 + H+ + 2-Oxoglutarate + NADPH | cytoplasm | - | COBRAProtein506 [gi_574142882_dbj_BAO40673.1_] | -
R00243 C3 (2-Oxoglutarate+NH3+NADH+H+=>L-Glutamate+NAD++H2O) | NADH + NH3 + H+ + 2-Oxoglutarate -> NAD+ + L-Glutamate + H2O | cytoplasm | - | COBRAProtein266 [gi_574141398_dbj_BAO39192.1_] or COBRAProtein506 [gi_574142882_dbj_BAO40673.1_] | -
R00253 C3 (ATP+L-Glutamate+NH3=>ADP+Orthophosphate+L-Glutamine) | NH3 + L-Glutamate + ATP -> Orthophosphate + ADP + L-Glutamine | cytoplasm | - | COBRAProtein719 [gi_574144182_dbj_BAO41971.1_] | -
R01072 C3 (L-Glutamine+5-Phospho-alpha-D-ribose1-diphosphate+H2O=>5-Phosphoribosylamine+Diphosphate+L-Glutamate) | 5-Phospho-alpha-D-ribose 1-diphosphate + H2O + L-Glutamine -> L-Glutamate + Diphosphate + 5-Phosphoribosylamine | cytoplasm | - | COBRAProtein84 [gi_574140332_dbj_BAO38127.1_] | -
R00355 C3 (L-Aspartate+2-Oxoglutarate<=>Oxaloacetate+L-Glutamate) | 2-Oxoglutarate + L-Aspartate <-> L-Glutamate + Oxaloacetate | cytoplasm | - | COBRAProtein174 [gi_574140817_dbj_BAO38611.1_] or COBRAProtein414 [gi_574142315_dbj_BAO40107.1_] | -
R01648 C3 (4-Aminobutanoate+2-Oxoglutarate<=>Succinatesemialdehyde+L-Glutamate) | 4-Aminobutanoate + 2-Oxoglutarate <-> Succinate semialdehyde + L-Glutamate | cytoplasm | - | COBRAProtein836 [gi_574144918_dbj_BAO42706.1_] or COBRAProtein441 [gi_574142430_dbj_BAO40222.1_] or COBRAProtein533 [gi_574143041_dbj_BAO40832.1_] | -
R00713 C3 (Succinatesemialdehyde+NAD++H2O=>Succinate+NADH+H+) | NAD+ + Succinate semialdehyde + H2O -> NADH + H+ + Succinate | cytoplasm | - | COBRAProtein310 [gi_574141638_dbj_BAO39431.1_] or COBRAProtein627 [gi_574143626_dbj_BAO41416.1_] or COBRAProtein310 [gi_574141638_dbj_BAO39431.1_] or COBRAProtein627 [gi_574143626_dbj_BAO41416.1_] | -
R00714 C3 (Succinatesemialdehyde+NADP++H2O=>Succinate+NADPH+H+) | Succinate semialdehyde + H2O + NADP+ -> H+ + Succinate + NADPH | cytoplasm | - | COBRAProtein310 [gi_574141638_dbj_BAO39431.1_] or COBRAProtein627 [gi_574143626_dbj_BAO41416.1_] or COBRAProtein310 [gi_574141638_dbj_BAO39431.1_] or COBRAProtein627 [gi_574143626_dbj_BAO41416.1_] | -
R00261 C3 (L-Glutamate=>4-Aminobutanoate+CO2) | L-Glutamate -> 4-Aminobutanoate + CO2 | cytoplasm | - | COBRAProtein373 [gi_574142058_dbj_BAO39851.1_] | -
R00093 C3 (L-Glutamine+2-Oxoglutarate+NADH+H+=>2L-Glutamate+NAD+) | NADH + H+ + 2-Oxoglutarate + L-Glutamine -> NAD+ + 2 L-Glutamate | cytoplasm | - | COBRAProtein559 [gi_574143167_dbj_BAO40958.1_] | -
R00256 C3 (L-Glutamine+H2O=>L-Glutamate+NH3) | H2O + L-Glutamine -> NH3 + L-Glutamate | cytoplasm | - | COBRAProtein742 [gi_574144340_dbj_BAO42129.1_] or COBRAProtein258 [gi_574141329_dbj_BAO39123.1_] or COBRAProtein612 [gi_574143538_dbj_BAO41328.1_] or COBRAProtein652 [gi_574143787_dbj_BAO41577.1_] or COBRAProtein612 [gi_574143538_dbj_BAO41328.1_] or COBRAProtein803 [gi_574144701_dbj_BAO42489.1_] or COBRAProtein612 [gi_574143538_dbj_BAO41328.1_] or COBRAProtein652 [gi_574143787_dbj_BAO41577.1_] or COBRAProtein803 [gi_574144701_dbj_BAO42489.1_] | -
R00575 C3 (2ATP+L-Glutamine+HCO3-+H2O+H+=>2ADP+Orthophosphate+L-Glutamate+Carbamoylphosphate) | H+ + HCO3- + 2 ATP + H2O + L-Glutamine -> L-Glutamate + Carbamoyl phosphate + Orthophosphate + 2 ADP | cytoplasm | - | COBRAProtein612 [gi_574143538_dbj_BAO41328.1_] or COBRAProtein652 [gi_574143787_dbj_BAO41577.1_] or COBRAProtein612 [gi_574143538_dbj_BAO41328.1_] or (COBRAProtein652 [gi_574143787_dbj_BAO41577.1_] and COBRAProtein612 [gi_574143538_dbj_BAO41328.1_]) or COBRAProtein803 [gi_574144701_dbj_BAO42489.1_] or COBRAProtein612 [gi_574143538_dbj_BAO41328.1_] or (COBRAProtein652 [gi_574143787_dbj_BAO41577.1_] and COBRAProtein612 [gi_574143538_dbj_BAO41328.1_]) or COBRAProtein652 [gi_574143787_dbj_BAO41577.1_] or COBRAProtein803 [gi_574144701_dbj_BAO42489.1_] or COBRAProtein612 [gi_574143538_dbj_BAO41328.1_] or COBRAProtein803 [gi_574144701_dbj_BAO42489.1_] or COBRAProtein612 [gi_574143538_dbj_BAO41328.1_] or COBRAProtein652 [gi_574143787_dbj_BAO41577.1_] or COBRAProtein803 [gi_574144701_dbj_BAO42489.1_] | -
R00578 C3 (ATP+L-Aspartate+L-Glutamine+H2O=>AMP+Diphosphate+L-Asparagine+L-Glutamate) | ATP + H2O + L-Aspartate + L-Glutamine -> L-Glutamate + AMP + Diphosphate + L-Asparagine | cytoplasm | - | COBRAProtein742 [gi_574144340_dbj_BAO42129.1_] or COBRAProtein258 [gi_574141329_dbj_BAO39123.1_] | -
R00485 C3 (L-Asparagine+H2O=>L-Aspartate+NH3) | H2O + L-Asparagine -> NH3 + L-Aspartate | cytoplasm | - | COBRAProtein566 [gi_574143208_dbj_BAO40999.1_] | -
R00483 C3 (ATP+L-Aspartate+NH3=>AMP+Diphosphate+L-Asparagine) | NH3 + ATP + L-Aspartate -> AMP + Diphosphate + L-Asparagine | cytoplasm | - | COBRAProtein742 [gi_574144340_dbj_BAO42129.1_] or COBRAProtein258 [gi_574141329_dbj_BAO39123.1_] | -
R01954 C3 (ATP+L-Citrulline+L-Aspartate=>AMP+Diphosphate+N-(L-Arginino)succinate) | L-Citrulline + ATP + L-Aspartate -> N-(L-Arginino)succinate + AMP + Diphosphate | cytoplasm | - | COBRAProtein33 [gi_574140007_dbj_BAO37802.1_] | -
R01086 C3 (N-(L-Arginino)succinate=>Fumarate+L-Arginine) | N-(L-Arginino)succinate -> L-Arginine + Fumarate | cytoplasm | - | COBRAProtein69 [gi_574140260_dbj_BAO38055.1_] | -

Genes: COBRAProtein601, COBRAProtein612, COBRAProtein652, COBRAProtein803, COBRAProtein175, COBRAProtein310, COBRAProtein627, COBRAProtein506, COBRAProtein266, COBRAProtein84, COBRAProtein559, COBRAProtein719, COBRAProtein174, COBRAProtein414, COBRAProtein201, COBRAProtein836, COBRAProtein441, COBRAProtein533, COBRAProtein742, COBRAProtein258, COBRAProtein373, COBRAProtein69, COBRAProtein301, COBRAProtein33, COBRAProtein356, COBRAProtein566